AGORA2 Collinsella aerofaciens ERR1204034: Lysine metabolism
Organism: Collinsella aerofaciens ERR1204034
6 reactions and 3 genes.

reaction | equation | compartment | EC | gene rule | PMID
N-acetyl-L,L-diaminopimelate deacetylase | H2O + N6-Acetyl-LL-2,6-diaminoheptanedioate <-> LL-2,6-Diaminoheptanedioate + Acetate | cytosol | 3.5.1.47 | ERR1204034.contigs.RAST.CDS.1699 or ERR1204034.contigs.RAST.CDS.593 | -
diaminopimelate decarboxylase | meso-2,6-Diaminoheptanedioate + H+ -> CO2 + L-lysine | cytosol | 4.1.1.20 | ERR1204034.contigs.RAST.CDS.591 | -
dihydrodipicolinate synthase | L-Aspartate 4-semialdehyde + Pyruvate -> 2,3-Dihydrodipicolinate + 2 H2O + H+ | cytosol | 4.3.3.7 | - | -
dihydrodipicolinate reductase (NADPH) | 2,3-Dihydrodipicolinate + H+ + NADPH -> NADP+ + 2,3,4,5-Tetrahydrodipicolinate | cytosol | 1.3.1.26 | - | -
2,3,4,5-Tetrahydrodipicolinate conversion to L-2-Amino-6-oxopimelate (spontaneous) | H2O + H+ + 2,3,4,5-Tetrahydrodipicolinate -> L-2-Amino-6-oxopimelate | cytosol | - | - | -
L-2-Amino-6-oxopimelate conversion to 2,3,4,5-Tetrahydrodipicolinate (spontaneous) | L-2-Amino-6-oxopimelate -> H2O + H+ + 2,3,4,5-Tetrahydrodipicolinate | cytosol | - | - | -